methylerythritol phosphate pathway I

Organism: Zea mays Tzi8
Source: MaizeGDB_E2P2_Tzi8 E2P2 pathway table (computationally predicted pathway/genome database)
The source copy stores no step order; order and directions below are inferred from shared metabolites.

Identifier: NONMEVIPP-PWY
Synonyms: nonmevalonate isopentenyl diphosphate biosynthesis; methylerythritol phosphate degradation; MEP degradation; deoxyxylulose phosphate pathway; DOXP pathway; Rohmer pathway; isopentenyl diphosphate biosynthesis -- mevalonate-independent; nonmevalonate isoprenoid pathway; MEP pathway
Pathway class: Methylerythritol Phosphate Pathways
Linked pathways: 3-methylbut-3-en-1-yl diphosphate -> geranyl diphosphate biosynthesis -> Polyprenyl Biosynthesis; prenyl diphosphate -> geranyl diphosphate biosynthesis; D-glyceraldehyde 3-phosphate -> Glycolysis; pyruvate -> Glycolysis
Evidence in the reference record: experimental

Summary (from the reference record of this pathway):
General Information: The biosynthesis of isopentenyl diphosphate (IPP) occurs via two distinct routes: the mevalonate pathway I (MVA pathway) and the methylerythritol phosphate pathway I (MEP pathway, this pathway). In the former, IPP is synthesized from the condensation of three acetyl-CoA molecules; in contrast, in the MEP pathway IPP is synthesized via the condensation of pyruvate and D-glyceraldehyde 3-phosphate. For many years, the MVA pathway was considered to be the sole source of IPP in all living organisms, however, several inconsistencies led to the discovery of the MEP pathway in bacteria and plants. In plants the MVA pathway is located in the cytosol whilst the MEP pathway is found in plastids. In addition to the plastids of plants, the MEP pathway is present in many bacteria. However, it is not present in mammals.

Steps:
1. H+ + pyruvate + D-glyceraldehyde 3-phosphate => 1-deoxy-D-xylulose 5-phosphate + CO2 (EC 2.2.1.7; DXS-RXN)
   enzyme: 1-deoxy-D-xylulose-5-phosphate synthase, encoded by Zm00042ab301220, Zm00042ab315970, Zm00042ab394530
2. 1-deoxy-D-xylulose 5-phosphate + NADPH + H+ => 2-C-methyl-D-erythritol 4-phosphate + NADP+ (EC 1.1.1.267; DXPREDISOM-RXN)
   enzyme: 1-deoxy-D-xylulose-5-phosphate reductoisomerase, encoded by Zm00042ab129790, Zm00042ab315970, Zm00042ab349620
3. H+ + 2-C-methyl-D-erythritol 4-phosphate + CTP => 4-(cytidine 5'-diphospho)-2-C-methyl-D-erythritol + diphosphate (EC 2.7.7.60; 2.7.7.60-RXN)
   enzyme: 2-C-methyl-D-erythritol 4-phosphate cytidylyltransferase, encoded by Zm00042ab149880, Zm00042ab382710
4. 4-(cytidine 5'-diphospho)-2-C-methyl-D-erythritol + ATP => H+ + 2-phospho-4-(cytidine 5'-diphospho)-2-C-methyl-D-erythritol + ADP (EC 2.7.1.148; 2.7.1.148-RXN)
   enzyme: 4-(cytidine 5'-diphospho)-2-C-methyl-D-erythritol kinase, encoded by Zm00042ab049790, Zm00042ab155350, Zm00042ab299960
5. 2-phospho-4-(cytidine 5'-diphospho)-2-C-methyl-D-erythritol => 2-C-methyl-D-erythritol-2,4-cyclodiphosphate + CMP (EC 4.6.1.12; RXN0-302)
   enzyme: 2-C-methyl-D-erythritol 2,4-cyclodiphosphate synthase, encoded by Zm00042ab195170, Zm00042ab261450
6. (E)-4-hydroxy-3-methylbut-2-en-1-yl diphosphate + 2 reduced ferredoxin [iron-sulfur] cluster + 2 H+ => prenyl diphosphate + 2 oxidized ferredoxin [iron-sulfur] cluster + H2O (EC 1.17.7.4; RXN0-884)
   enzyme: 4-hydroxy-3-methylbut-2-enyl diphosphate reductase, encoded by Zm00042ab057850
7. prenyl diphosphate <=> 3-methylbut-3-en-1-yl diphosphate (EC 5.3.3.2; IPPISOM-RXN)
   enzyme: isopentenyl-diphosphate Delta-isomerase, encoded by Zm00042ab200540, Zm00042ab301460, Zm00042ab338940, Zm00042ab365650

Genes (17): Zm00042ab301220, Zm00042ab315970, Zm00042ab394530, Zm00042ab129790, Zm00042ab349620, Zm00042ab149880, Zm00042ab382710, Zm00042ab049790, Zm00042ab155350, Zm00042ab299960, Zm00042ab195170, Zm00042ab261450, Zm00042ab057850, Zm00042ab200540, Zm00042ab301460, Zm00042ab338940, Zm00042ab365650
